Organism: Utricularia gibba
Source: PlantRegMap
Method: promoter motif matches that lie in conserved elements or pass the FunTFBS conservation filter

Targets with a functional binding site (FunTFBS) (6):
Scf00068.g6666, Scf00403.g17073, Scf00265.g14153, Scf00265.g14154, Scf00572.g19618, Scf00068.g6667

Targets with a motif in a conserved element (70):
Scf00001.g13, Scf00001.g155, Scf00002.g422, Scf00004.g845, Scf00005.g965, Scf00007.g1331, Scf00012.g1867, Scf00013.g1947, Scf00013.g2036, Scf00021.g2954, Scf00033.g4030, Scf00038.g4472, Scf00049.g5411, Scf00062.g6286, Scf00071.g6848, Scf00071.g6849, Scf00072.g6884, Scf00075.g7025, Scf00077.g7170, Scf00094.g8162, Scf00115.g9208, Scf00132.g9974, Scf00148.g10540, Scf00158.g10963, Scf00161.g11067,
Scf00169.g11358, Scf00192.g12064, Scf00202.g12404, Scf00209.g12645, Scf00211.g12675, Scf00221.g13019, Scf00222.g13049, Scf00222.g13050, Scf00222.g13056, Scf00224.g13081, Scf00248.g13743, Scf00253.g13845, Scf00271.g14306, Scf00271.g14307, Scf00277.g14458, Scf00313.g15251, Scf00313.g15256, Scf00336.g15730, Scf00351.g16073, Scf00368.g16409, Scf00368.g16410, Scf00370.g16412, Scf00375.g16519, Scf00400.g17005, Scf00415.g17282,
Scf00415.g17283, Scf00417.g17320, Scf00419.g17364, Scf00444.g17800, Scf00459.g18040, Scf00529.g19058, Scf00535.g19137, Scf00617.g20118, Scf00618.g20129, Scf00627.g20216, Scf00629.g20239, Scf00629.g20240, Scf00655.g20512, Scf00697.g20912, Scf00723.g21156, Scf00802.g21885, Scf00840.g22159, Scf01083.g23630, Scf01134.g23868, Scf01173.g24041

Regulon: Scf01828.g25403 targets
